Pathway: Biosynthesis of various siderophores - Serratia sp. AS12
KEGG pathway srs00975
Organism: Serratia sp. AS12 (Prokaryotes > Bacteria > Enterobacteria > Serratia)
The steps and any description are KEGG's general ones. This genome's genes are matched to them by orthology.
Class: Metabolism > Biosynthesis of other secondary metabolites

Aerobactin biosynthesis, lysine => aerobactin (module M00918, complete in this genome):
1) L-Lysine => N6-Hydroxy-L-lysine. L-Lysine + Oxygen + NADPH + H+ <=> N6-Hydroxy-L-lysine + NADP+ + H2O (R00448, EC 1.14.13.59). Catalysed by lysine N6-hydroxylase: SerAS12_0844, SerAS12_2496.
2) N6-Hydroxy-L-lysine => N6-Acetyl-N6-hydroxy-L-lysine. Acetyl-CoA + N6-Hydroxy-L-lysine <=> CoA + N6-Acetyl-N6-hydroxy-L-lysine (R03168, EC 2.3.1.102). Catalysed by acetyl CoA:N6-hydroxylysine acetyl transferase: SerAS12_0846.
3) N6-Acetyl-N6-hydroxy-L-lysine + Citrate => N2-Citryl-N6-acetyl-N6-hydroxy-L-lysine. Citrate + N6-Acetyl-N6-hydroxy-L-lysine + ATP <=> N2-Citryl-N6-acetyl-N6-hydroxy-L-lysine + AMP + Diphosphate (R10090, EC 6.3.2.38). Catalysed by N2-citryl-N6-acetyl-N6-hydroxylysine synthase: SerAS12_0847.
4) N2-Citryl-N6-acetyl-N6-hydroxy-L-lysine => Aerobactin. N2-Citryl-N6-acetyl-N6-hydroxy-L-lysine + N6-Acetyl-N6-hydroxy-L-lysine + ATP <=> Aerobactin + AMP + Diphosphate (R10091, EC 6.3.2.39). Catalysed by aerobactin synthase: SerAS12_0845.

Further reactions:
Links L-Aspartate 4-semialdehyde and L-2,4-Diaminobutanoate. L-Glutamate + L-Aspartate 4-semialdehyde <=> 2-Oxoglutarate + L-2,4-Diaminobutanoate (R06977, EC 2.6.1.76). Catalysed by diaminobutyrate-2-oxoglutarate transaminase: SerAS12_2399.
Links L-2,4-Diaminobutanoate and 1,3-Diaminopropane. L-2,4-Diaminobutanoate <=> 1,3-Diaminopropane + CO2 (R07650, EC 4.1.1.86). Catalysed by L-2,4-diaminobutyrate decarboxylase: SerAS12_2398.

Modules complete in this genome:
Aerobactin biosynthesis, lysine => aerobactin (M00918)
